Pentose phosphate pathway in Oricola thermophila

Class: Carbohydrate degradation. Proteins placed by automatic annotation (unreviewed entries).

Sub-pathway: D-ribose 5-phosphate from D-ribulose 5-phosphate (non-oxidative stage)
Step 1 of 1: ribose-5-phosphate isomerase (EC 5.3.1.6). Genes: rpiA (HTY61_03805, A0A6N1V9L2)
  aldehydo-D-ribose 5-phosphate = D-ribulose 5-phosphate [RHEA:14657]

Sub-pathway: D-glyceraldehyde 3-phosphate and beta-D-fructose 6-phosphate from D-ribose 5-phosphate and D-xylulose 5-phosphate (non-oxidative stage)
Step 2 of 3: transaldolase (EC 2.2.1.2). Genes: fsa (HTY61_16730, A0A6N1VGG9)
  D-sedoheptulose 7-phosphate + D-glyceraldehyde 3-phosphate = D-erythrose 4-phosphate + beta-D-fructose 6-phosphate [RHEA:17053]

Sub-pathway: D-ribulose 5-phosphate from D-glucose 6-phosphate (oxidative stage)
Step 1 of 3: glucose-6-phosphate dehydrogenase (NADP(+)) (EC 1.1.1.49); glucose-6-phosphate dehydrogenase [NAD(P)(+)] (EC 1.1.1.363). Genes: zwf (HTY61_12920, A0A6N1VHV8)
  D-glucose 6-phosphate + NADP(+) = 6-phospho-D-glucono-1,5-lactone + NADPH + H(+) [RHEA:15841]
Step 2 of 3: 6-phosphogluconolactonase (EC 3.1.1.31). Genes: pgl (HTY61_12925, A0A6N1VEC6)
  6-phospho-D-glucono-1,5-lactone + H2O = 6-phospho-D-gluconate + H(+) [RHEA:12556]
